A KEGG organism pathway
Organism: Vibrio japonicus (Prokaryotes > Bacteria > other Gammaproteobacteria > Vibrio)
The steps and any description are KEGG's general ones. This genome's genes are matched to them by orthology.

Reactions
- Links (R)-2,3-Dihydroxypropane-1-sulfonate and (2R)-3-Sulfolactate. (R)-2,3-Dihydroxypropane-1-sulfonate + 2 NAD+ + H2O <=> (2R)-3-Sulfolactate + 2 NADH + 2 H+ (R09545, EC 1.1.1.308). Catalysed by sulfopropanediol 3-dehydrogenase: hisD (NP165_13870).
- (2R)-3-Sulfolactate <=> 3-Sulfopyruvate. (2R)-3-Sulfolactate + NAD+ <=> 3-Sulfopyruvate + NADH + H+ (R07136, EC 1.1.1.37). Catalysed by malate dehydrogenase: mdh (NP165_01875).

The pathway described above: Sulfoquinovose metabolism - Vibrio japonicus
KEGG pathway vjp00566
